Pyridoxal 5'-phosphate salvage in Ustilago hordei

Class: Cofactor metabolism. Proteins placed by automatic annotation (unreviewed entries).

Other members. Genes: UHOR_04723 (I2G0A7)
